Fatty acid activation in Pseudomonas caeni DSM 24390
Subsystem of EMBL GEMs Pseudomonas caeni DSM 24390, a genome-scale metabolic model of Pseudomonas caeni DSM 24390. It holds 3 reactions and 1 gene.
The model file names no subsystems; reactions are grouped by the subsystem or pathway that their identifiers have in BiGG, VMH, KEGG or MetaCyc, so a group may be only a fragment of its pathway.

- ATP + Coenzyme A + Hexadecanoate (n-C16:0) => AMP + Palmitoyl-CoA (n-C16:0CoA) + Diphosphate in the cytosol. Fatty acid  CoA ligase  hexadecanoate (EC 6.2.1.3), encoded by WP_022967167.1.
- ATP + Coenzyme A + Hexadecenoate (n-C16:1) => AMP + Hexadecenoyl-CoA (n-C16:1CoA) + Diphosphate in the cytosol. Fatty acid  CoA ligase  hexadecenoate, encoded by WP_022967167.1.
- ATP + Coenzyme A + Octadecenoate (n-C18:1) => AMP + Octadecenoyl-CoA (n-C18:1CoA) + Diphosphate in the cytosol. Fatty acid  CoA ligase  octadecenoate, encoded by WP_022967167.1.